Short day regulated expression of florigens

Organism: Triticum spelta subsp. spelta
Source: Plant Reactome R-TSP-8934108; GO: inflorescence development (GO:0010229)

Inferred computationally, by protein orthology, from the curated rice pathway; names of forms and residue numbers follow that pathway's proteins.

Parent pathway: Inflorescence development

Steps, following the curated links (steps without a link are placed after those that make their inputs):

Step 1. Formation of LC2:VIL2 complex
Reaction: Homologues of LC2 + Homologues of VIL2 → LC2:VIL2
Location: nucleoplasm
Where:
  Homologues of LC2 = any of TraesTSP6A01G095200, TraesTSP6B01G165600, TraesTSP6D01G117600
  Homologues of VIL2 = any of TraesTSP5B01G112200, TraesTSP5D01G119700, TraesTSP5A01G103200
  LC2:VIL2 = complex of Homologues of LC2, Homologues of VIL2

Step 2. Expression of LF
Outputs: Homologues of LF
Location: nucleoplasm
Negative regulators: LC2:VIL2
Where:
  Homologues of LF = any of TraesTSP1B01G405700, TraesTSP1A01G393200, TraesTSP1D01G401800

Step 3. Expression of Hd1 under short day photoperiod
Outputs: Homologues of Hd1
Location: nucleoplasm
Negative regulators: Homologues of LF
Where:
  Homologues of Hd1 = any of TraesTSP7A01G232700, TraesTSP7D01G238300, TraesTSP7B01G126300
Next: step 4

Step 4. Expression of Ghd8 under short day photoperiod
Outputs: Homologues of Ghd8
Location: nucleoplasm
Activated by: Homologues of Hd1
Where:
  Homologues of Ghd8 = any of TraesTSP2D01G390600, TraesTSP2B01G413100, TraesTSP2A01G387200

Step 5. Expression of Hd3a under short day photoperiod
Outputs: Homologues of Hd3a
Location: nucleoplasm
Activated by: Homologues of Ghd8 | Hd1:HAL3
Negative regulators: Homologues of CO3
Where:
  Homologues of Hd3a = any of TraesTSP7A01G120700, TraesTSP7B01G015300, TraesTSP7D01G125500
  Homologues of CO3 = any of TraesTSP5B01G178500, TraesTSP5A01G176600, TraesTSP5D01G185800
  Hd1:HAL3 = complex of Homologues of HAL3, Homologues of Hd1
  Homologues of HAL3 = any of TraesTSP7D01G184500, TraesTSP7A01G174000, TraesTSP7B01G069300

Step 6. Homodimerization of HAF1
Reaction: 2 Homologues of HAF1 → HAF1 homodimer
Location: nucleoplasm
Where:
  Homologues of HAF1 = any of TraesTSP2B01G583500, TraesTSP2A01G552500, TraesTSP2D01G564800
  HAF1 homodimer = complex of 2 Homologues of HAF1

Step 7. Binding of HAF1 to Hd1
Reaction: HAF1 homodimer + Homologues of Hd1 → Hd1:HAF1
Location: nucleoplasm
Catalyst: HAF1 homodimer, ubiquitin protein ligase activity
Where:
  Hd1:HAF1 = complex of HAF1 homodimer, Homologues of Hd1

Step 8. Ubiquitin mediated degradation of Hd1
Reaction: Hd1:HAF1 → Homologues of Hd1 ubi
Location: nucleoplasm
Where:
  Homologues of Hd1 ubi = any of TraesTSP7A01G232700 {ubiquitinylated lysine}, TraesTSP7D01G238300 {ubiquitinylated lysine}, TraesTSP7B01G126300 {ubiquitinylated lysine}

Step 9. Expression of RFT1 under short day photoperiod
Outputs: Homologues of Hd3a
Location: nucleoplasm

Step 10. Expression of MADS51 under short day photoperiod
Outputs: Homologues of MADS51
Location: nucleoplasm
Activated by: Homologues of SDG724
Where:
  Homologues of MADS51 = any of TraesTSP3A01G461700, TraesTSP3B01G508100, TraesTSP3B01G507300, TraesTSP4D01G368600, TraesTSP3A01G461100, TraesTSP5A01G549000, TraesTSP3D01G461900, TraesTSP3D01G462000, TraesTSP3B01G508200, TraesTSP4B01G376400, TraesTSP3A01G461600, TraesTSP3B01G508400, TraesTSP3D01G462200
  Homologues of SDG724 = any of TraesTSP5D01G200100, TraesTSP5A01G190800, TraesTSP5B01G193900, TraesTSP7A01G490200, TraesTSP7B01G381000, TraesTSP7D01G484400

Step 11. Expression of COL13
Outputs: Homologues of COL13
Location: nucleoplasm
Activated by: Homologues of PfrB
Where:
  Homologues of COL13 = any of TraesTSP2D01G140300, TraesTSP2B01G155800, TraesTSP2A01G130600
  Homologues of PfrB = any of TraesTSP4A01G126400, TraesTSP4D01G197000, TraesTSP4B01G196900

Step 12. Expression of COL4
Outputs: Homologues of COL4
Location: nucleoplasm
Where:
  Homologues of COL4 = any of TraesTSP6B01G267800, TraesTSP6A01G197700, TraesTSP6D01G215000

Step 13. Expression of MADS50 (ABA-independent)
Outputs: Homologues of MADS50
Location: nucleoplasm
Where:
  Homologues of MADS50 = any of TraesTSP4B01G370000, TraesTSP4D01G363500, TraesTSP5A01G544000

Participating genes (58): TraesTSP1A01G393200, TraesTSP1B01G405700, TraesTSP1D01G401800, TraesTSP2A01G130600, TraesTSP2A01G387200, TraesTSP2A01G552500, TraesTSP2B01G155800, TraesTSP2B01G413100, TraesTSP2B01G583500, TraesTSP2D01G140300, TraesTSP2D01G390600, TraesTSP2D01G564800, TraesTSP3A01G461100, TraesTSP3A01G461600, TraesTSP3A01G461700, TraesTSP3B01G507300, TraesTSP3B01G508100, TraesTSP3B01G508200, TraesTSP3B01G508400, TraesTSP3D01G461900, TraesTSP3D01G462000, TraesTSP3D01G462200, TraesTSP4A01G126400, TraesTSP4B01G196900, TraesTSP4B01G370000, TraesTSP4B01G376400, TraesTSP4D01G197000, TraesTSP4D01G363500, TraesTSP4D01G368600, TraesTSP5A01G103200, TraesTSP5A01G176600, TraesTSP5A01G190800, TraesTSP5A01G544000, TraesTSP5A01G549000, TraesTSP5B01G112200, TraesTSP5B01G178500, TraesTSP5B01G193900, TraesTSP5D01G119700, TraesTSP5D01G185800, TraesTSP5D01G200100, TraesTSP6A01G095200, TraesTSP6A01G197700, TraesTSP6B01G165600, TraesTSP6B01G267800, TraesTSP6D01G117600, TraesTSP6D01G215000, TraesTSP7A01G120700, TraesTSP7A01G174000, TraesTSP7A01G232700, TraesTSP7A01G490200, TraesTSP7B01G015300, TraesTSP7B01G069300, TraesTSP7B01G126300, TraesTSP7B01G381000, TraesTSP7D01G125500, TraesTSP7D01G184500, TraesTSP7D01G238300, TraesTSP7D01G484400